# Protein export - Salvelinus namaycush (lake trout)
KEGG pathway snh03060
Organism: Salvelinus namaycush (lake trout) (Eukaryotes > Animals > Fishes > other Teleostei)
Derived from the reference map by orthology, which does not show that the pathway is active here.
Class: Genetic Information Processing > Folding, sorting and degradation

The protein export is the active transport of proteins from the cytoplasm to the exterior of the cell, or to the periplasmic compartment in Gram-negative bacteria. The sec dependent pathway is the general protein export system that transports newly synthesized proteins into or across the cell membrane. The translocation channel is formed from a conserved trimeric membrane protein complex, called the Sec61/SecY complex. The twin-arginine translocation (Tat) pathway is another protein transport system that transports folded proteins in bacteria, archaea, and chloroplasts. Many Tat systems comprise three functionally different membrane proteins, TatA, TatB, and TatC, but TatA and TatE seem to have overlapping functions, with TatA having by far the more important role.

Genes
* get3 (120032564): ATPase GET3 [K01551; EC 7.3.2.7, 7.3.-.-]
* srp19 (120025848): signal recognition particle subunit SRP19 [K03105]
* 120023229: signal recognition particle 54 kDa protein-like [K03106; EC 3.6.5.4]
* 120060453: signal recognition particle 54 kDa protein isoform X1 [K03106; EC 3.6.5.4]
* 120032498: signal recognition particle subunit SRP68 [K03107]
* srp68 (120065911): signal recognition particle subunit SRP68 [K03107]
* oxa1l (120049709): mitochondrial inner membrane protein OXA1L [K03217]
* 120020334: protein transport protein Sec61 subunit gamma-like isoform X1 [K07342]
* 120050308: protein transport protein Sec61 subunit gamma [K07342]
* 120055551: protein transport protein Sec61 subunit gamma-like isoform X1 [K07342]
* sec61b (120030767): protein transport protein Sec61 subunit beta [K09481]
* 120021201: endoplasmic reticulum chaperone BiP [K09490; EC 5.6.1.10]
* 120025965: endoplasmic reticulum chaperone BiP-like [K09490; EC 5.6.1.10]
* sec63 (120035903): translocation protein SEC63 [K09540]
* 120056966: mitochondrial inner membrane protease subunit 1-like [K09647; EC 3.4.21.-]
* 120056970: mitochondrial inner membrane protease subunit 1-like [K09647; EC 3.4.21.-]
* immp2l (120054140): mitochondrial inner membrane protease subunit 2 isoform X1 [K09648; EC 3.4.21.-]
* 120060462: protein transport protein Sec61 subunit alpha [K10956]
* 120061429: protein transport protein Sec61 subunit alpha [K10956]
* 120065082: protein transport protein Sec61 subunit alpha [K10956]
* 120065211: protein transport protein Sec61 subunit alpha-like [K10956]
* srprb (120018724): signal recognition particle receptor subunit beta [K12272]
* 120028747: signal recognition particle receptor subunit beta [K12272]
* 120020741: translocation protein SEC62 [K12275]
* sec62 (120055740): translocation protein SEC62 [K12275]
* 120059782: signal peptidase complex subunit 1 [K12946; EC 3.4.-.-]
* spcs1 (120065110): signal peptidase complex subunit 1 [K12946; EC 3.4.-.-]
* spcs2 (120018442): signal peptidase complex subunit 2 [K12947; EC 3.4.-.-]
* 120028352: signal peptidase complex subunit 2 [K12947; EC 3.4.-.-]
* 120034949: signal peptidase complex subunit 3 [K12948; EC 3.4.-.-]
* 120039634: signal peptidase complex catalytic subunit SEC11A-like [K13280; EC 3.4.21.89]
* 120040386: signal peptidase complex catalytic subunit SEC11A [K13280; EC 3.4.21.89]
* 120053695: small glutamine-rich tetratricopeptide repeat-containing protein alpha-like isoform X1 [K16365]
* 120018152: guided entry of tail-anchored proteins factor 1-like [K22384]
* 120028731: guided entry of tail-anchored proteins factor 1-like [K22384]
* 120044308: guided entry of tail-anchored proteins factor 1-like [K22384]
* 120029783: Golgi to ER traffic protein 4 homolog [K23387]
* 120046167: Golgi to ER traffic protein 4 homolog isoform X1 [K23387]
* 120054689: ubiquitin-like protein 4A-A [K23388]
* 120063225: ubiquitin-like protein 4A-B [K23388]
* 120022738: large proline-rich protein BAG6-like isoform X1 [K23390]
* 120026962: large proline-rich protein BAG6-like isoform X1 [K23390]
* 120030820: large proline-rich protein BAG6-like isoform X1 [K23390]
* 120048364: large proline-rich protein BAG6-like [K23390]
* 120025236: transmembrane protein 208-like isoform X1 [K27164]
* 120055744: transmembrane protein 208-like [K27164]
